Pathway: Histidine metabolism - Shewanella piezotolerans
KEGG pathway swp00340
Organism: Shewanella piezotolerans (Prokaryotes > Bacteria > other Gammaproteobacteria > Shewanella)
Projected from a reference pathway through KEGG orthologs, so not all of it need apply to this organism.
Class: Metabolism > Amino acid metabolism

Histidine biosynthesis, PRPP => histidine (module M00026, complete in this genome)
(1) 5-Phospho-alpha-D-ribose 1-diphosphate <=> 1-(5-Phospho-D-ribosyl)-ATP. 1-(5-Phospho-D-ribosyl)-ATP + Diphosphate <=> ATP + 5-Phospho-alpha-D-ribose 1-diphosphate (R01071, EC 2.4.2.17). Catalysed by ATP phosphoribosyltransferase: swp_3001.
(2) 1-(5-Phospho-D-ribosyl)-ATP => Phosphoribosyl-AMP. 1-(5-Phospho-D-ribosyl)-ATP + H2O <=> Phosphoribosyl-AMP + Diphosphate (R04035, EC 3.6.1.31). Catalysed by phosphoribosyl-AMP cyclohydrolase / phosphoribosyl-ATP pyrophosphohydrolase: swp_3009.
(3) Phosphoribosyl-AMP => 5-(5-Phospho-D-ribosylaminoformimino)-1-(5-phosphoribosyl)-imidazole-4-carboxamide. Phosphoribosyl-AMP + H2O <=> 5-(5-Phospho-D-ribosylaminoformimino)-1-(5-phosphoribosyl)-imidazole-4-carboxamide (R04037, EC 3.5.4.19). Catalysed by phosphoribosyl-AMP cyclohydrolase / phosphoribosyl-ATP pyrophosphohydrolase: swp_3009.
(4) 5-(5-Phospho-D-ribosylaminoformimino)-1-(5-phosphoribosyl)-imidazole-4-carboxamide <=> N-(5'-Phospho-D-1'-ribulosylformimino)-5-amino-1-(5''-phospho-D-ribosyl)-4-imidazolecarboxamide (R04640, EC 5.3.1.16). Catalysed by phosphoribosylformimino-5-aminoimidazole carboxamide ribotide isomerase: swp_3007.
(5) N-(5'-Phospho-D-1'-ribulosylformimino)-5-amino-1-(5''-phospho-D-ribosyl)-4-imidazolecarboxamide => D-erythro-1-(Imidazol-4-yl)glycerol 3-phosphate. N-(5'-Phospho-D-1'-ribulosylformimino)-5-amino-1-(5''-phospho-D-ribosyl)-4-imidazolecarboxamide + L-Glutamine <=> D-erythro-1-(Imidazol-4-yl)glycerol 3-phosphate + 1-(5'-Phosphoribosyl)-5-amino-4-imidazolecarboxamide + L-Glutamate (R04558, EC 4.3.2.10). Catalysed by imidazole glycerol-phosphate synthase subunit HisF: swp_3008; imidazole glycerol-phosphate synthase subunit HisH: swp_3006.
(6) D-erythro-1-(Imidazol-4-yl)glycerol 3-phosphate => 3-(Imidazol-4-yl)-2-oxopropyl phosphate. D-erythro-1-(Imidazol-4-yl)glycerol 3-phosphate <=> 3-(Imidazol-4-yl)-2-oxopropyl phosphate + H2O (R03457, EC 4.2.1.19). Catalysed by imidazoleglycerol-phosphate dehydratase / histidinol-phosphatase: swp_3005.
(7) 3-(Imidazol-4-yl)-2-oxopropyl phosphate <=> L-Histidinol phosphate. L-Histidinol phosphate + 2-Oxoglutarate <=> 3-(Imidazol-4-yl)-2-oxopropyl phosphate + L-Glutamate (R03243, EC 2.6.1.9). Catalysed by histidinol-phosphate aminotransferase: swp_3004.
(8) L-Histidinol phosphate => L-Histidinol. L-Histidinol phosphate + H2O <=> L-Histidinol + Orthophosphate (R03013, EC 3.1.3.15). Catalysed by imidazoleglycerol-phosphate dehydratase / histidinol-phosphatase: swp_3005.
(9) L-Histidinol => L-Histidinal. L-Histidinol + NAD+ <=> L-Histidinal + NADH + H+ (R03012, EC 1.1.1.23). Catalysed by histidinol dehydrogenase: swp_3003.
(10) L-Histidinal => L-Histidine. L-Histidinal + H2O + NAD+ <=> L-Histidine + NADH + H+ (R01163, EC 1.1.1.23). Catalysed by histidinol dehydrogenase: swp_3003.

Histidine degradation, histidine => N-formiminoglutamate => glutamate (module M00045, complete in this genome)
(1) L-Histidine => Urocanate. L-Histidine <=> Urocanate + Ammonia (R01168, EC 4.3.1.3). Catalysed by histidine ammonia-lyase: swp_0134, swp_0298.
(2) Urocanate => 4-Imidazolone-5-propanoate. 4-Imidazolone-5-propanoate <=> Urocanate + H2O (R02914, EC 4.2.1.49). Catalysed by urocanate hydratase: swp_0133.
(3) 4-Imidazolone-5-propanoate => N-Formimino-L-glutamate. 4-Imidazolone-5-propanoate + H2O <=> N-Formimino-L-glutamate (R02288, EC 3.5.2.7). Catalysed by imidazolonepropionase: swp_0131.
(4) N-Formimino-L-glutamate => N-Formyl-L-glutamate. Reaction R02286. No gene is listed for this step.
(5) N-Formyl-L-glutamate => L-Glutamate. Reaction R00525. No gene is listed for this step.
* Alternative to steps 4-5: N-Formimino-L-glutamate => L-Glutamate. N-Formimino-L-glutamate + H2O <=> L-Glutamate + Formamide (R02285, EC 3.5.3.8). Catalysed by formiminoglutamase: swp_0453.

Modules complete in this genome
* Histidine biosynthesis, PRPP => histidine (M00026)
* Histidine degradation, histidine => N-formiminoglutamate => glutamate (M00045)
